One subsystem of Path2Models BMID000000141152, a genome-scale metabolic model of Shewanella sp. (strain ANA-3): 1 reaction and 1 gene.
The model assigns no subsystems; reactions are grouped by the KEGG pathway of their KEGG reaction, so a group may be only a fragment of its pathway. Arrows are two-way because the pipeline did not curate directions.

- sedoheptulose 7-phosphate(2-) + 1-deoxy-1-imino-D-erythrose 4-phosphate <-> 3-amino-3-deoxy-D-fructose 6-phosphate + D-ribose 5-phosphate in the intracellular. sedoheptulose-7-phosphate:D-glyceraldehyde-3-phosphate glycolaldehydetransferase (EC 2.2.1.-, 2.2.1.1), encoded by Shewana3_3353. KEGG R06590.

Subsystem: Biosynthesis of ansamycins